Organism: Cucumis sativus L.
Source: MapMan bin assignment (PLAZA 5.0)

Genes assigned to this bin (7):
CsaV3_1G031500, CsaV3_2G007940, CsaV3_2G036090, CsaV3_3G032630, CsaV3_7G031600, CsaV3_7G031610, CsaV3_7G031620

MapMan bin: Coenzyme metabolism > prenylquinone biosynthesis > 4-hydroxybenzoate biosynthesis > p-coumarate:CoA ligase (4CL)
Identifier: 7.8.1.1
Parent bin: Coenzyme metabolism > prenylquinone biosynthesis > 4-hydroxybenzoate biosynthesis
